Glycerol degradation via glycerol kinase pathway in Raphanus sativus

Class: Polyol metabolism. Proteins placed by automatic annotation (unreviewed entries).

Sub-pathway: sn-glycerol 3-phosphate from glycerol
Step 1 of 1: glycerol kinase (EC 2.7.1.30). Genes: LOC108818442 (A0A6J0KG86), LOC108824130 (A0A6J0KZL9)
  glycerol + ATP = sn-glycerol 3-phosphate + ADP + H(+) [RHEA:21644]
